Fluorobenzoate degradation - Bordetella flabilis
KEGG pathway bfz00364
Organism: Bordetella flabilis (Prokaryotes > Bacteria > Betaproteobacteria > Bordetella)
Derived from the reference map by orthology, which does not show that the pathway is active here.
Class: Metabolism > Xenobiotics biodegradation and metabolism

## Reactions
* 2-Bromomaleylacetate => 2-Maleylacetate. 2-Bromomaleylacetate + NADH + H+ <=> 2-Maleylacetate + NAD+ + Bromide (R07781, EC 1.3.1.32). Catalysed by maleylacetate reductase: BAU07_13495.
* 3-Fluorocatechol => 2-Fluoro-cis,cis-muconate. 3-Fluorocatechol + Oxygen <=> 2-Fluoro-cis,cis-muconate (R08114, EC 1.13.11.1). Catalysed by catechol 1,2-dioxygenase: BAU07_04270.
* 5-Fluoromuconolactone => 2-Maleylacetate. 5-Fluoromuconolactone + H2O <=> 2-Maleylacetate + Hydrofluoric acid (R08120, EC 3.1.1.45). Catalysed by carboxymethylenebutenolidase: BAU07_08865, BAU07_21910.
* 4-Fluorocatechol => 3-Fluoro-cis,cis-muconate. 4-Fluorocatechol + Oxygen <=> 3-Fluoro-cis,cis-muconate (R08115, EC 1.13.11.1). Catalysed by catechol 1,2-dioxygenase: BAU07_04270.
* 4-Fluoromuconolactone => 2-Maleylacetate. 4-Fluoromuconolactone + H2O <=> 2-Maleylacetate + Hydrofluoric acid (R08121, EC 3.1.1.45). Catalysed by carboxymethylenebutenolidase: BAU07_08865, BAU07_21910.

## Compounds on the reference map, across all species
Catechol; 2-Maleylacetate; 2-Chlorobenzoate; 2-Fluorobenzoate; 3-Fluorobenzoate; 4-Chlorobenzoate; 4-Fluorobenzoate; 4-Fluorobenzoyl-CoA; 4-Hydroxybenzoyl-CoA; 3,5-Dibromo-4-hydroxybenzoate; Bromoxynil; 4-Chlorobenzoyl-CoA; 2,4-Dichlorobenzoate; 2,4-Dichlorobenzoyl-CoA; Fluorobenzene; 3,5-Dibromo-4-hydroxybenzamide; 2,6-Dibromophenol; 2,6-Dibromohydroquinone; 2-Bromomaleylacetate; 3-Fluorocatechol; 4-Fluorocatechol; 3-Fluoro-cis,cis-muconate; 2-Fluoro-cis,cis-muconate; 4-Fluoromuconolactone; 5-Fluoromuconolactone; 3-Fluorocyclohexadiene-cis,cis-1,2-diol-1-carboxylate; 5-Fluorocyclohexadiene-cis,cis-1,2-diol-1-carboxylate; 4-Fluorocyclohexadiene-cis,cis-1,2-diol-1-carboxylate; 6-Fluorocyclohexadiene-cis,cis-1,2-diol-1-carboxylate; 2-Fluorocyclohexadiene-cis,cis-1,2-diol-1-carboxylate; 4-Fluorocyclohexadiene-cis,cis-1,2-diol; 1-Fluorocyclohexadiene-cis,cis-1,2-diol

## Related pathways
* Benzoate degradation
